Phospholipid metabolism in Planococcus versutus

Class: Lipid metabolism. Proteins placed by automatic annotation (unreviewed entries).

Member: acyl phosphate:glycerol-3-phosphate acyltransferase (EC 2.3.1.275). Genes: plsY (I858_010180, A0A1B1S2D7), plsY (I858_010345, A0A1B1S2H3), plsY (I858_015945, A0A1B1S5M9)
  an acyl phosphate + sn-glycerol 3-phosphate = a 1-acyl-sn-glycero-3-phosphate + phosphate [RHEA:34075]
Member: phosphate acyltransferase (EC 2.3.1.274). Genes: plsX (I858_013215, A0A1B1S411)
  a fatty acyl-[ACP] + phosphate = an acyl phosphate + holo-[ACP] [RHEA:42292]
